# RNA processing > pre-mRNA splicing > U2-type-intron-specific major spliceosome > U5 small nuclear ribonucleoprotein particle (snRNP) > protein factor (U5-15kDa/YLS8)

Organism: Cenchrus purpureus
Source: MapMan bin assignment (PLAZA 5.0)

Genes assigned to this bin (5):
- GWHGAORA002240
- GWHGAORA002276
- GWHGAORA018368
- GWHGAORA018383
- GWHGAORA052215

Identifier: 16.2.1.4.1
Parent bin: RNA processing > pre-mRNA splicing > U2-type-intron-specific major spliceosome > U5 small nuclear ribonucleoprotein particle (snRNP)
